Organism: Oryza minuta

Inferred computationally, by protein orthology, from the curated rice pathway; names of forms and residue numbers follow that pathway's proteins.

Steps:

Reaction 1: umbelliferone+dimethylallyl-PP->demethylsuberosin+diphosphate
Reaction: umbelliferone + DMAPP → demethylsuberosin + PPi
Compartment: cytosol
Enzyme or catalyst: Prenyltransferase, prenyltransferase activity (EC 2.5.1)
Where:
  DMAPP = prenyl diphosphate
  Prenyltransferase = any of Homologues of prenyltransferase (LOC_OS08G29910.1), Homologues of TRAF-type zinc finger family protein (LOC_OS12G08070.1), Homologues of prenyltransferase (LOC_OS03G09060.1)
  Homologues of prenyltransferase (LOC_OS08G29910.1) = any of MiLcomp139695_c1_seq2, MiLcomp139695_c1_seq1
  Homologues of TRAF-type zinc finger family protein (LOC_OS12G08070.1) = any of MiLcomp142962_c1_seq1, MiLcomp138688_c0_seq1
  Homologues of prenyltransferase (LOC_OS03G09060.1) = any of MiLcomp142749_c0_seq4, MiLcomp142749_c0_seq7, MiLcomp142749_c0_seq8, MiLcomp142749_c0_seq3, MiLcomp142749_c0_seq11, MiLcomp142749_c0_seq1, MiLcomp142749_c0_seq2, MiLcomp142749_c0_seq5, MiLcomp142749_c0_seq6

Genes (13): MiLcomp138688_c0_seq1, MiLcomp139695_c1_seq1, MiLcomp139695_c1_seq2, MiLcomp142749_c0_seq1, MiLcomp142749_c0_seq11, MiLcomp142749_c0_seq2, MiLcomp142749_c0_seq3, MiLcomp142749_c0_seq4, MiLcomp142749_c0_seq5, MiLcomp142749_c0_seq6, MiLcomp142749_c0_seq7, MiLcomp142749_c0_seq8, MiLcomp142962_c1_seq1

Name of the pathway: Linear furanocoumarin biosynthesis
Plant Reactome R-OMI-1119353; GO: coumarin biosynthetic process (GO:0009805)

Parent pathway: Secondary metabolism